Organism: Celeribacter indicus P73, genome GCF_000819565.1 (Alphaproteobacteria); 33 of 33 orthologous groups of one pathway present.

- RplA, Ribosomal protein L1 (COG0081): P73_RS03255 (WP_043868435.1, 232 aa)
- RplB, Ribosomal protein L2 (COG0090): P73_RS03320 (WP_043868445.1, 279 aa)
- RplC, Ribosomal protein L3 (COG0087): P73_RS03305 (WP_043868442.1, 280 aa)
- RplD, Ribosomal protein L4 (COG0088): P73_RS03310 (WP_043868443.1, 206 aa)
- RplE, Ribosomal protein L5 (COG0094): P73_RS03385 (WP_043868456.1, 187 aa)
- RplF, Ribosomal protein L6P/L9E (COG0097): P73_RS03400 (WP_043868459.1, 177 aa)
- RplI, Ribosomal protein L9 (COG0359): P73_RS08480 (WP_043869277.1, 204 aa)
- RplJ, Ribosomal protein L10 (COG0244): P73_RS03260 (WP_043871356.1, 170 aa)
- RplK, Ribosomal protein L11 (COG0080): P73_RS03250 (WP_043868434.1, 149 aa)
- RplL, Ribosomal protein L7/L12 (COG0222): P73_RS03265 (WP_043868436.1, 125 aa)
- RplM, Ribosomal protein L13 (COG0102): P73_RS11155 (WP_043869608.1, 154 aa)
- RplN, Ribosomal protein L14 (COG0093): P73_RS03375 (WP_009574016.1, 122 aa)
- RplO, Ribosomal protein L15 (COG0200): P73_RS03425 (WP_043868464.1, 158 aa)
- RplP, Ribosomal protein L16/L10AE (COG0197): P73_RS03340 (WP_043868449.1, 137 aa)
- RplQ, Ribosomal protein L17 (COG0203): P73_RS03455 (WP_043868470.1, 142 aa)
- RplR, Ribosomal protein L18 (COG0256): P73_RS03405 (WP_043868460.1, 119 aa)
- RplS, Ribosomal protein L19 (COG0335): P73_RS03770 (WP_043868523.1, 128 aa)
- RplT, Ribosomal protein L20 (COG0292): P73_RS21330 (WP_043871132.1, 120 aa)
- RplU, Ribosomal protein L21 (COG0261): P73_RS11630 (WP_043869677.1, 194 aa)
- RplV, Ribosomal protein L22 (COG0091): P73_RS03330 (WP_043868447.1, 126 aa)
- RplW, Ribosomal protein L23 (COG0089): P73_RS03315 (WP_043868444.1, 98 aa)
- RplX, Ribosomal protein L24 (COG0198): P73_RS03380 (WP_043868455.1, 101 aa)
- RplY, Ribosomal protein L25 (general stress protein Ctc) (COG1825): P73_RS06790 (WP_043869013.1, 206 aa)
- RpmA, Ribosomal protein L27 (COG0211): P73_RS03275 (WP_043868438.1, 1413 aa), P73_RS11635 (WP_043869678.1, 89 aa)
- RpmB, Ribosomal protein L28 (COG0227): P73_RS04385 (WP_043868628.1, 96 aa)
- RpmC, Ribosomal protein L29 (COG0255): P73_RS03365 (WP_043868453.1, 65 aa)
- RpmD, Ribosomal protein L30/L7E (COG1841): P73_RS03415 (WP_043868462.1, 62 aa)
- RpmE, Ribosomal protein L31 (COG0254): P73_RS03765 (WP_043868522.1, 73 aa)
- RpmF, Ribosomal protein L32 (COG0333): P73_RS13505 (WP_009571770.1, 68 aa)
- RpmG, Ribosomal protein L33 (COG0267): P73_RS07690 (WP_009572866.1, 55 aa)
- RpmH, Ribosomal protein L34 (COG0230): P73_RS03555 (WP_043868490.1, 44 aa)
- RpmI, Ribosomal protein L35 (COG0291): P73_RS21335 (WP_043871133.1, 66 aa)
- RpmJ, Ribosomal protein L36 (COG0257): P73_RS02300 (WP_043868284.1, 41 aa)

Pathway or system: Ribosome 50S subunit.
